ECM-receptor interaction - Petaurus breviceps papuanus (sugar glider)
KEGG pathway pbrv04512
Organism: Petaurus breviceps papuanus (sugar glider) (Eukaryotes > Animals > Mammals > other Metatheria)
Derived from the reference map by orthology, which does not show that the pathway is active here.
Class: Environmental Information Processing > Signaling molecules and interaction

The extracellular matrix (ECM) consists of a complex mixture of structural and functional macromolecules and serves an important role in tissue and organ morphogenesis and in the maintenance of cell and tissue structure and function. Specific interactions between cells and the ECM are mediated by transmembrane molecules, mainly integrins and perhaps also proteoglycans, CD36, or other cell-surface-associated components. These interactions lead to a direct or indirect control of cellular activities such as adhesion, migration, differentiation, proliferation, and apoptosis. In addition, integrins function as mechanoreceptors and provide a force-transmitting physical link between the ECM and the cytoskeleton. Integrins are a family of glycosylated, heterodimeric transmembrane adhesion receptors that consist of noncovalently bound alpha- and beta-subunits.

Interactions and regulation (reference wiring, genes placed by orthology):
Key: -> activation, -| inhibition, => induced expression, =| repressed expression, --- binding, -+- dissociation, ..> indirect effect, -/- lost interaction, ... state change.
COL1A1 group (COL1A1, COL1A2, COL2A1, COL4A2, COL4A1, COL4A5, COL4A4, COL4A3, COL9A2, COL9A1, COL9A3) -> the complex of ITGB1 + ITGA1
LAMC1 group (LAMC1, LAMB1, LAMA2, LAMA1, LAMA5, LAMA3, LAMA4, LAMB3, LAMB4, LAMC2, LAMC3) -> the complex of ITGB1 + ITGA1
COL1A1 group -> the complex of ITGA2 + ITGB1
LAMC1 group -> the complex of ITGA2 + ITGB1
FN1 -> the complex of ITGA8 + ITGB1
VTN -> the complex of ITGA8 + ITGB1
TNN group (TNN, TNR, TNXB, TNC) -> the complex of ITGA8 + ITGB1
the complex of NPNT + FREM2/FREM1 + FRAS1 -> the complex of ITGA8 + ITGB1
VTN -> the complex of ITGAV + ITGB3
FN1 -> the complex of ITGAV + ITGB3
VWF -> the complex of ITGAV + ITGB3
SPP1 -> the complex of ITGAV + ITGB3
IBSP -> the complex of ITGAV + ITGB3
DMP1 -> the complex of ITGAV + ITGB3
MEPE -> the complex of ITGAV + ITGB3
COL1A1 group -> CD44
CD44 is linked to Hyaluronic acid via Hyaluronic acid
FN1 -> CD44
LAMC1 group -> CD44
COL1A1 group -> SDC1/SDC4
FN1 -> SDC1/SDC4
CHAD -> the complex of ITGA2 + ITGB1
LAMC1 group -> the complex of ITGA3 + ITGB1
THBS1 group (THBS1, THBS2, THBS3, COMP, THBS4) -> the complex of ITGA3 + ITGB1
COL1A1 group -> the complex of ITGA3 + ITGB1
TNN group -> the complex of 138158503 [ITGA9] + ITGB1
SPP1 -> the complex of 138158503 [ITGA9] + ITGB1
COL1A1 group -> the complex of 138158503 [ITGA9] + ITGB1
LAMC1 group -> the complex of 138158503 [ITGA9] + ITGB1
TNN group -> the complex of ITGAV + ITGB3
THBS1 group -> the complex of ITGAV + ITGB3
VTN -> the complex of ITGA2B + ITGB3
FN1 -> the complex of ITGA2B + ITGB3
VWF -> the complex of ITGA2B + ITGB3
THBS1 group -> the complex of ITGA2B + ITGB3
THBS1 group -> SDC1/SDC4
TNN group -> SDC1/SDC4
LAMC1 group -> SV2A/SV2C/SV2B
FN1 -> the complex of ITGA3 + ITGB1
FN1 -> the complex of ITGA4 + ITGB1
SPP1 -> the complex of ITGA4 + ITGB1
COL1A1 group -> the complex of ITGA10 + ITGB1
COL1A1 group -> the complex of ITGA11 + ITGB1
FN1 -> the complex of ITGAV + ITGB1
VTN -> the complex of ITGAV + ITGB5
IBSP -> the complex of ITGAV + ITGB5
SPP1 -> the complex of ITGAV + ITGB5
FN1 -> the complex of ITGB6 + ITGAV
VWF -> the complex of GP9 + GP1BA
FN1 -> the complex of ITGA5 + ITGB1
LAMC1 group -> the complex of ITGA6 + ITGB1
SPP1 -> the complex of ITGAV + ITGB1
VTN -> the complex of ITGAV + ITGB1
DSPP -> the complex of ITGAV + ITGB1
TNN group -> the complex of ITGB6 + ITGAV
COL1A1 group -> the complex of ITGB8 + ITGAV
FN1 -> the complex of ITGB8 + ITGAV
LAMC1 group -> the complex of ITGB8 + ITGAV
DSPP -> the complex of ITGB6 + ITGAV
LAMC1 group -> DAG1
AGRN -> DAG1
HSPG2 -> DAG1
THBS1 group -> CD47
LAMC1 group -> the complex of ITGA7 + ITGB1
FN1 -> the complex of ITGA4 + ITGB7
VTN -> the complex of ITGB8 + ITGAV
LAMC1 group -> the complex of ITGB4 + ITGA6
HMMR is linked to Hyaluronic acid via Hyaluronic acid

Genes:
VWF (138175631): von Willebrand factor [K03900]
THBS2 (138147830): thrombospondin 2/3/4/5 [K04659]
THBS3 (138153810): thrombospondin 2/3/4/5 [K04659]
COMP (138154215): thrombospondin 2/3/4/5 [K04659]
THBS4 (138167446): thrombospondin 2/3/4/5 [K04659]
LAMC1 (138150982): laminin, gamma 1 [K05635]
LAMB1 (138176255): laminin, beta 1 [K05636]
LAMA2 (138153300): laminin, alpha 1/2 [K05637]
LAMA1 (138170386): laminin, alpha 1/2 [K05637]
FN1 (138151655): fibronectin 1 [K05717]
ITGB1 (138159995): integrin beta 1 [K05719]
COL1A1 (138143181): collagen type I alpha [K06236]
COL1A2 (138166036): collagen type I alpha [K06236]
COL4A2 (138165774): collagen type IV alpha [K06237]
COL4A1 (138165775): collagen type IV alpha [K06237]
COL4A5 (138170965): collagen type IV alpha [K06237]
COL4A4 (138174349): collagen type IV alpha [K06237]
COL4A3 (138174351): collagen type IV alpha [K06237]
LAMA5 (138149487): laminin, alpha 3/5 [K06240]
LAMA3 (138170457): laminin, alpha 3/5 [K06240]
LAMA4 (138152932): laminin, alpha 4 [K06241]
LAMB3 (138151255): laminin, beta 3 [K06244]
LAMB4 (138176258): laminin, beta 4 [K06245]
LAMC2 (138150983): laminin, gamma 2 [K06246]
LAMC3 (138147106): laminin, gamma 3 [K06247]
CHAD (138145895): chondroadherin [K06248]
SPP1 (138165414): secreted phosphoprotein 1 [K06250]
VTN (138162547): vitronectin [K06251]
TNN (138144148): tenascin [K06252]
TNR (138144195): tenascin [K06252]
TNXB (138150005): tenascin [K06252]
TNC (138150404): tenascin [K06252]
IBSP (138169573): integrin binding sialoprotein [K06253]
AGRN (138154597): agrin [K06254]
HSPG2 (138154059): basement membrane-specific heparan sulfate proteoglycan core protein [K06255]
CD44 (138163831): CD44 antigen [K06256]
SDC1 (138173075): syndecan 1 [K06257]
SV2A (138162723): MFS transporter, VNT family, synaptic vesicle glycoprotein 2 [K06258]
SV2C (138167415): MFS transporter, VNT family, synaptic vesicle glycoprotein 2 [K06258]
SV2B (138169245): MFS transporter, VNT family, synaptic vesicle glycoprotein 2 [K06258]
GP1BA (138142192): platelet glycoprotein Ib alpha chain [K06261]
GP9 (138158392): platelet glycoprotein IX [K06263]
DAG1 (138167090): dystroglycan 1 [K06265]
CD47 (138147372): CD47 antigen (Rh-related antigen, integrin-associated signal transducer) [K06266]
HMMR (138172688): hyaluronan-mediated motility receptor [K06267]
ITGA2B (138152399): integrin alpha 2B [K06476]
ITGA1 (138166837): integrin alpha 1 [K06480]
ITGA2 (138166833): integrin alpha 2 [K06481]
ITGA3 (138143179): integrin alpha 3 [K06482]
ITGA4 (138146561): integrin alpha 4 [K06483]
ITGA5 (138171677): integrin alpha 5 [K06484]
ITGA6 (138155058): integrin alpha 6 [K06485]
ITGAV (138143309): integrin alpha V [K06487]
ITGB3 (138152439): integrin beta 3 [K06493]
ITGB4 (138152507): integrin beta 4 [K06525]
ITGA7 (138156064): integrin alpha 7 [K06583]
ITGA8 (138159907): integrin alpha 8 [K06584]
138158503: integrin alpha 9 [K06585]
ITGA10 (138162753): integrin alpha 10 [K06586]
ITGA11 (138169084): integrin alpha 11 [K06587]
ITGB5 (138143722): integrin beta 5 [K06588]
ITGB6 (138155038): integrin beta 6 [K06589]
ITGB7 (138171635): integrin beta 7 [K06590]
ITGB8 (138161805): integrin beta 8 [K06591]
NPNT (138166286): nephronectin [K06824]
COL9A2 (138146283): collagen type IX alpha [K08131]
COL9A1 (138148106): collagen type IX alpha [K08131]
COL9A3 (138149498): collagen type IX alpha [K08131]
SDC4 (138149031): syndecan 4 [K16338]
THBS1 (138175374): thrombospondin 1 [K16857]
COL2A1 (138164612): collagen type II alpha [K19719]
DMP1 (138169155): dentin matrix acidic phosphoprotein 1 [K23328]
FRAS1 (138164824): extracelluar matrix protein FRAS1 [K23379]
FREM2 (138143420): FRAS1-related extracelluar matrix protein 1/2 [K23380]
FREM1 (138163200): FRAS1-related extracelluar matrix protein 1/2 [K23380]
DSPP (138169149): dentin sialophosphoprotein [K23573]
MEPE (138169162): matrix extracellular phosphoglycoprotein [K26442]
